Organism: Eragrostis curvula
Source: MapMan bin assignment (PLAZA 5.0)

Genes assigned to this bin (1):
- EJB05_17057

MapMan bin: RNA processing > organelle machinery > RNA modification > C-to-U RNA editing > PPR-type RNA editing factor activities > RNA editing factor (MEF8-group)
Identifier: 16.11.3.3.4.6
Parent bin: RNA processing > organelle machinery > RNA modification > C-to-U RNA editing > PPR-type RNA editing factor activities
